Valine, leucine and isoleucine degradation - Leishmania panamensis
KEGG pathway lpan00280
Organism: Leishmania panamensis (Eukaryotes > Protists > Euglenozoa > Kinetoplasts)
The steps and any description are KEGG's general ones. This genome's genes are matched to them by orthology.
Only part of this genome's gene assignments is listed here.
Class: Metabolism > Amino acid metabolism

Reactions:
- Enzyme N6-(dihydrolipoyl)lysine => Enzyme N6-(lipoyl)lysine. Enzyme N6-(dihydrolipoyl)lysine + NAD+ <=> Enzyme N6-(lipoyl)lysine + NADH + H+ (R07618, EC 1.8.1.4). Catalysed by dihydrolipoyl dehydrogenase: GCVL-1 (LPMP_291840), LPMP_312470, LPMP_312480, GCVL-2 (LPMP_323490).
- 3-Methylcrotonyl-CoA => 3-Methylglutaconyl-CoA. ATP + 3-Methylcrotonyl-CoA + HCO3- <=> ADP + Orthophosphate + 3-Methylglutaconyl-CoA (R04138, EC 6.4.1.4). Catalysed by 3-methylcrotonyl-CoA carboxylase alpha subunit: LPMP_313020.
- 2-Methylbut-2-enoyl-CoA => (2S,3S)-3-Hydroxy-2-methylbutanoyl-CoA. (2S,3S)-3-Hydroxy-2-methylbutanoyl-CoA <=> 2-Methylbut-2-enoyl-CoA + H2O (R04204, EC 4.2.1.17). Catalysed by enoyl-CoA hydratase: LPMP_292330.
- (2S,3S)-3-Hydroxy-2-methylbutanoyl-CoA <=> 2-Methylacetoacetyl-CoA. (2S,3S)-3-Hydroxy-2-methylbutanoyl-CoA + NAD+ <=> 2-Methylacetoacetyl-CoA + NADH + H+ (R04203, EC 1.1.1.35). Catalysed by 3-hydroxyacyl-CoA dehydrogenase: LPMP_351170.
- 2-Methylacetoacetyl-CoA => Propanoyl-CoA + Acetyl-CoA. Propanoyl-CoA + Acetyl-CoA <=> CoA + 2-Methylacetoacetyl-CoA (R00927, EC 2.3.1.16). Catalysed by acetyl-CoA acyltransferase: LPMP_230850, LPMP_311560.
- Acetyl-CoA <=> Acetoacetyl-CoA. 2 Acetyl-CoA <=> CoA + Acetoacetyl-CoA (R00238, EC 2.3.1.16). Catalysed by acetyl-CoA acyltransferase: LPMP_230850, LPMP_311560.
- 2-Methylprop-2-enoyl-CoA => (S)-3-Hydroxyisobutyryl-CoA. 2-Methylprop-2-enoyl-CoA + H2O <=> (S)-3-Hydroxyisobutyryl-CoA (R04224, EC 4.2.1.17). Catalysed by enoyl-CoA hydratase: LPMP_292330.
- (S)-3-Hydroxyisobutyryl-CoA => (S)-3-Hydroxyisobutyrate. (S)-3-Hydroxyisobutyryl-CoA + H2O <=> CoA + (S)-3-Hydroxyisobutyrate (R05064, EC 3.1.2.4). Catalysed by 3-hydroxyisobutyryl-CoA hydrolase: LPMP_323800.
- (S)-Methylmalonate semialdehyde => Methylmalonate. (S)-Methylmalonate semialdehyde + NAD+ + H2O <=> Methylmalonate + NADH + H+ (R03869, EC 1.2.1.3). Catalysed by aldehyde dehydrogenase (NAD+): ALDH2 (LPMP_251150).
- 3-Methylcrotonyl-CoA <=> 3-Hydroxyisovaleryl-CoA. 3-Hydroxyisovaleryl-CoA <=> 3-Methylcrotonyl-CoA + H2O (R04137, EC 4.2.1.17). Catalysed by enoyl-CoA hydratase: LPMP_292330.
- Acetoacetate <=> Acetoacetyl-CoA. Succinyl-CoA + Acetoacetate <=> Succinate + Acetoacetyl-CoA (R00410, EC 2.8.3.5). Catalysed by 3-oxoacid CoA-transferase: LPMP_301880.
